Organism: Frigoribacterium NBH87, genome GCF_014217665.1 (Actinomycetota); 1 of 11 orthologous groups of one pathway present.

- ThiL, Thiamine monophosphate kinase (COG0611; EC 2.7.4.16): F1C15_RS14575 (WP_082514289.1, 364 aa)
  thiamine phosphate + ATP = thiamine diphosphate + ADP
Not found in this genome: ThiC (COG0422), ThiD (COG0351), ThiS (COG2104), ThiE (COG0352), ThiI (COG0301), ThiG (COG2022), ThiH (COG1060), ThiM (COG2145), ThiN (COG1564), ThiR (COG1992)

Pathway or system: Thiamine biosynthesis.
